A KEGG organism pathway
Organism: Lepidochelys kempii (Atlantic ridley) (Eukaryotes > Animals > Reptiles > Testudines)
The steps and any description are KEGG's general ones. This genome's genes are matched to them by orthology.
Only part of this genome's gene assignments is listed here.

Reaction sequence 1:
(1) beta-D-Glucose 6-phosphate => D-Glucono-1,5-lactone 6-phosphate. beta-D-Glucose 6-phosphate + NADP+ <=> D-Glucono-1,5-lactone 6-phosphate + NADPH + H+ (R02736, EC 1.1.1.363, 1.1.1.49). Catalysed by glucose-6-phosphate 1-dehydrogenase: G6PD (140902171); hexose-6-phosphate dehydrogenase: H6PD (140900109). Alternatively: beta-D-Glucose 6-phosphate + NAD+ <=> D-Glucono-1,5-lactone 6-phosphate + NADH + H+ (R10907, EC 1.1.1.363). Catalysed by glucose-6-phosphate 1-dehydrogenase: G6PD.
(2) D-Glucono-1,5-lactone 6-phosphate => 6-Phospho-D-gluconate. D-Glucono-1,5-lactone 6-phosphate + H2O <=> 6-Phospho-D-gluconate (R02035, EC 3.1.1.31). Catalysed by 6-phosphogluconolactonase: PGLS (140900945); hexose-6-phosphate dehydrogenase: H6PD.
(3) 6-Phospho-D-gluconate => D-Ribulose 5-phosphate. 6-Phospho-D-gluconate + NADP+ <=> D-Ribulose 5-phosphate + CO2 + NADPH + H+ (R01528, EC 1.1.1.44). Catalysed by 6-phosphogluconate dehydrogenase: PGD (140900012). Alternatively: 6-Phospho-D-gluconate + NAD+ <=> D-Ribulose 5-phosphate + CO2 + NADH + H+ (R10221, EC 1.1.1.343). Catalysed by 6-phosphogluconate dehydrogenase: PGD.

Reaction sequence 2 (genes listed for only part of it):
(1) D-Fructose 6-phosphate + D-Glyceraldehyde 3-phosphate <=> D-Erythrose 4-phosphate + D-Xylulose 5-phosphate (R01067, EC 2.2.1.1). Catalysed by transketolase: TKTL1 (140901936), TKT (140914225).
(2) D-Erythrose 4-phosphate + D-Fructose 6-phosphate <=> Sedoheptulose 7-phosphate + D-Glyceraldehyde 3-phosphate. Sedoheptulose 7-phosphate + D-Glyceraldehyde 3-phosphate <=> D-Erythrose 4-phosphate + D-Fructose 6-phosphate (R08575, EC 2.2.1.2). Catalysed by transaldolase: TALDO1 (140912562).
(3) Sedoheptulose 7-phosphate + D-Glyceraldehyde 3-phosphate <=> D-Ribose 5-phosphate + D-Xylulose 5-phosphate (R01641, EC 2.2.1.1). Catalysed by transketolase: TKTL1, TKT.
(4) D-Xylulose 5-phosphate <=> D-Ribulose 5-phosphate. Reaction R01529.
(5) D-Ribulose 5-phosphate <=> D-Ribose 5-phosphate. D-Ribose 5-phosphate <=> D-Ribulose 5-phosphate (R01056, EC 5.3.1.6). Catalysed by ribose 5-phosphate isomerase A: RPIA (140910863).

Reaction sequence 3 (genes listed for only part of it):
(1) beta-D-Glucose 6-phosphate => D-Glucono-1,5-lactone 6-phosphate. Reaction R02736 (G6PD, H6PD), as in step 1 of reaction sequence 1. Alternatively: Reaction R10907 (G6PD), as in step 1 of reaction sequence 1.
(2) D-Glucono-1,5-lactone 6-phosphate => 6-Phospho-D-gluconate. Reaction R02035 (PGLS, H6PD), as in step 2 of reaction sequence 1.
(3) 6-Phospho-D-gluconate => D-Ribulose 5-phosphate. Reaction R01528 (PGD), as in step 3 of reaction sequence 1. Alternatively: Reaction R10221 (PGD), as in step 3 of reaction sequence 1.
(4) D-Ribulose 5-phosphate <=> D-Xylulose 5-phosphate. Reaction R01529.
(5) From the product of step 3: D-Ribulose 5-phosphate <=> D-Ribose 5-phosphate. Reaction R01056 (RPIA), as in step 5 of reaction sequence 2.
(6) D-Ribose 5-phosphate + D-Xylulose 5-phosphate <=> Sedoheptulose 7-phosphate + D-Glyceraldehyde 3-phosphate. Reaction R01641 (TKTL1, TKT), as in step 3 of reaction sequence 2.
(7) Sedoheptulose 7-phosphate + D-Glyceraldehyde 3-phosphate <=> D-Erythrose 4-phosphate + D-Fructose 6-phosphate. Reaction R08575 (TALDO1), as in step 2 of reaction sequence 2.
(8) D-Erythrose 4-phosphate + D-Xylulose 5-phosphate <=> D-Fructose 6-phosphate + D-Glyceraldehyde 3-phosphate. Reaction R01067 (TKTL1, TKT), as in step 1 of reaction sequence 2.
(9) D-Fructose 6-phosphate <=> alpha-D-Glucose 6-phosphate. alpha-D-Glucose 6-phosphate <=> D-Fructose 6-phosphate (R13199, EC 5.3.1.9). Catalysed by glucose-6-phosphate isomerase: GPI (140896307).
(10) alpha-D-Glucose 6-phosphate <=> beta-D-Glucose 6-phosphate (R02739, EC 5.3.1.9). Catalysed by glucose-6-phosphate isomerase: GPI.

Further reactions:
* D-Fructose 6-phosphate => D-Fructose 1,6-bisphosphate. ATP + D-Fructose 6-phosphate <=> ADP + D-Fructose 1,6-bisphosphate (R00756, EC 2.7.1.11). Catalysed by 6-phosphofructokinase 1: PFKP (140907762), PFKL (140917449).
* D-Fructose 1,6-bisphosphate <=> D-Glyceraldehyde 3-phosphate. D-Fructose 1,6-bisphosphate <=> Glycerone phosphate + D-Glyceraldehyde 3-phosphate (R01068, EC 4.1.2.13). Catalysed by fructose-bisphosphate aldolase, class I: ALDOC (140899831), ALDOB (140911809), ALDOA (140912267).
* D-Ribose 5-phosphate <=> 5-Phospho-alpha-D-ribose 1-diphosphate. ATP + D-Ribose 5-phosphate <=> AMP + 5-Phospho-alpha-D-ribose 1-diphosphate (R01049, EC 2.7.6.1). Catalysed by ribose-phosphate pyrophosphokinase: PRPS2 (140915334), PRPS1 (140917599).
* alpha-D-Glucose 6-phosphate <=> beta-D-Fructose 6-phosphate (R02740, EC 5.3.1.9). Catalysed by glucose-6-phosphate isomerase: GPI.
* D-Gluconic acid => 6-Phospho-D-gluconate. ATP + D-Gluconic acid <=> ADP + 6-Phospho-D-gluconate (R01737, EC 2.7.1.12). Catalysed by gluconokinase: IDNK (140911632).
* D-Glycerate => 2-Phospho-D-glycerate. D-Glycerate + ATP <=> 2-Phospho-D-glycerate + ADP (R08572, EC 2.7.1.165). Catalysed by glycerate 2-kinase: GLYCTK (140914534).
* D-Glucono-1,5-lactone => D-Gluconic acid. D-Glucono-1,5-lactone + H2O <=> D-Gluconic acid (R01519, EC 3.1.1.17). Catalysed by gluconolactonase: 140914782, RGN (140914799).
* D-Ribose <=> D-Ribose 5-phosphate. ATP + D-Ribose <=> ADP + D-Ribose 5-phosphate (R01051, EC 2.7.1.15). Catalysed by ribokinase: RBKS (140909404).
* alpha-D-Ribose 1-phosphate <=> D-Ribose 5-phosphate (R01057, EC 5.4.2.2, 5.4.2.7). Catalysed by phosphoglucomutase: PGM1 (140916205); phosphoglucomutase / phosphopentomutase: PGM2 (140910684).
* Sedoheptulose => Sedoheptulose 7-phosphate. ATP + Sedoheptulose <=> ADP + Sedoheptulose 7-phosphate (R01844, EC 2.7.1.14). Catalysed by sedoheptulokinase: SHPK (140899689).
* 2-Deoxy-D-ribose 1-phosphate <=> 2-Deoxy-D-ribose 5-phosphate (R02749, EC 5.4.2.7). Catalysed by phosphoglucomutase / phosphopentomutase: PGM2.
* Deoxyribose <=> 2-Deoxy-D-ribose 5-phosphate. 2-Deoxy-D-ribose 5-phosphate + ADP <=> Deoxyribose + ATP (R02750, EC 2.7.1.15). Catalysed by ribokinase: RBKS.

This pathway is Pentose phosphate pathway - Lepidochelys kempii (Atlantic ridley).
KEGG pathway lkp00030
Class: Metabolism > Carbohydrate metabolism

The pentose phosphate pathway is a process of glucose turnover that produces NADPH as reducing equivalents and pentoses as essential parts of nucleotides. There are two different phases in the pathway. One is irreversible oxidative phase in which glucose-6P is converted to ribulose-5P by oxidative decarboxylation, and NADPH is generated. The other is reversible non-oxidative phase in which phosphorylated sugars are interconverted to generate xylulose-5P, ribulose-5P, and ribose-5P. Phosphoribosyl pyrophosphate (PRPP) formed from ribose-5P is an activated compound used in the biosynthesis of histidine and purine/pyrimidine nucleotides. This pathway map also shows the Entner-Doudoroff pathway where 6-P-gluconate is dehydrated and then cleaved into pyruvate and glyceraldehyde-3P.

Modules complete in this genome:
* PRPP biosynthesis, ribose-5P => PRPP (M00005)
* Pentose phosphate pathway, oxidative phase, glucose-6P => ribulose-5P (M00006)
* Pentose phosphate pathway, non-oxidative phase, fructose-6P => ribose-5P (M00007)
